Organism: Micromonospora craterilacus. Proteins placed by automatic annotation (unreviewed entries).

Sub-pathway: UMP from uracil
Step 1 of 1: uracil phosphoribosyltransferase (EC 2.4.2.9). Genes: C1I95_08375 (A0A2W2E9K3)
  UMP + diphosphate = 5-phospho-alpha-D-ribose 1-diphosphate + uracil [RHEA:13017]

Pathway: UMP biosynthesis via salvage pathway (pyrimidine metabolism) in Micromonospora craterilacus.
